Path2Models BMID000000140783: Biosynthesis of unsaturated fatty acids
Organism: Cupriavidus taiwanensis LMG 19424
11 reactions and 19 genes.
The model assigns no subsystems; reactions are grouped by the KEGG pathway of their KEGG reaction, so a group may be only a fragment of its pathway. Arrows are two-way because the pipeline did not curate directions.

1. R07765, EC 1.3.1.93
   H(+) + NADH(2-) + (2E)-Octadecenoyl-[acp] ⇌ Octadecanoyl-[acyl-carrier protein] + NAD(+)  (intracellular)
   Genes: fabI or fabI
   KEGG R07765

2. Acyl-[acyl-carrier-protein],hydrogen-donor:oxygen oxidoreductase, EC 1.14.19.2
   Oleoyl-[acyl-carrier protein] + 2 H2O + an oxidized electron acceptor ⇌ Octadecanoyl-[acyl-carrier protein] + AH2 + dioxygen  (intracellular)
   Genes: RALTA_RS12220
   KEGG R03370

3. steroyl-CoA,hydrogen-donor:oxygen oxidoreductase, EC 1.14.19.1
   2 H(+) + 2 ferrocytochrome b5 + stearoyl-CoA(4-) + dioxygen ⇌ 2 ferricytochrome b5 + 2 H2O + oleoyl-CoA(4-)  (intracellular)
   Genes: RALTA_RS12220 or MetaCyc_GJNE_982_MONOMER or MetaCyc_GJNE_2508_MONOMER
   KEGG R02222

4. Oleoyl-CoA hydrolase, EC 3.1.2.-, 3.1.2.2, 3.1.2.20
   H2O + oleoyl-CoA(4-) ⇌ H(+) + CoA + oleate  (intracellular)
   Genes: RALTA_RS06890
   KEGG R08176

5. R07764, EC 4.2.1.134
   H2O + (2E)-Octadecenoyl-[acp] ⇌ 3-Hydroxyoctadecanoyl-[acp]  (intracellular)
   Genes: fabZ
   KEGG R07764

6. R07763, EC 1.1.1.100
   H(+) + 3-Oxostearoyl-[acp] + NADPH ⇌ 3-Hydroxyoctadecanoyl-[acp] + NADP(+)  (intracellular)
   Genes: RALTA_RS03520 or RALTA_RS04155 or fabG or fabG or RALTA_RS18195 or fabG
   KEGG R07763

7. R07759, EC 1.1.1.-, 1.1.1.211, 1.1.1.330
   H(+) + 3-oxooctadecanoyl-CoA(4-) + NADPH ⇌ 3-hydroxyoctadecanoyl-CoA(4-) + NADP(+)  (intracellular)
   Genes: RALTA_RS03520 or RALTA_RS04155 or fabG or fabG or RALTA_RS18195 or fabG
   KEGG R07759

8. R07760, EC 4.2.1.-, 4.2.1.134, 4.2.1.17, 4.2.1.74
   H2O + trans-2-octadecenoyl-CoA(4-) ⇌ 3-hydroxyoctadecanoyl-CoA(4-)  (intracellular)
   KEGG R07760

9. R07762, EC 2.3.1.179, 2.3.1.199, 2.3.1.41
   CO(2) + 3-Oxostearoyl-[acp] + holo-[acyl-carrier protein] ⇌ carboxyacetyl-[acyl-carrier protein] + palmitoyl-[acyl-carrier protein]  (intracellular)
   Genes: fabF or RALTA_RS22730
   KEGG R07762

10. Palmitoyl-CoA hydrolase, EC 3.1.2.2, 3.1.2.22
   H2O + palmitoyl-CoA ⇌ H(+) + palmitate + CoA  (intracellular)
   Genes: RALTA_RS01995 or RALTA_RS06890 or RALTA_RS01115 or RALTA_RS13355 or RALTA_RS13680 or RALTA_RS13890 or RALTA_RS21140 or MetaCyc_GJNE_406_MONOMER
   KEGG R01274

11. Stearoyl-CoA hydrolase, EC 3.1.2.2, 3.1.2.20
   H2O + stearoyl-CoA(4-) ⇌ H(+) + CoA + stearate  (intracellular)
   Genes: RALTA_RS06890
   KEGG R08174

Genes: fabI, fabZ, fabF, RALTA_RS22730, RALTA_RS03520, RALTA_RS04155, fabG, RALTA_RS18195, RALTA_RS01995, RALTA_RS06890, RALTA_RS01115, RALTA_RS13355, RALTA_RS13680, RALTA_RS13890, RALTA_RS21140, MetaCyc_GJNE_406_MONOMER, RALTA_RS12220, MetaCyc_GJNE_982_MONOMER, MetaCyc_GJNE_2508_MONOMER